Pathway: RNA degradation - Serratia fonticola GS2
KEGG pathway sfg03018
Organism: Serratia fonticola GS2 (Prokaryotes > Bacteria > Enterobacteria > Serratia)
Genes are placed on KEGG's reference pathway by orthology. The organism may not use every step.
Class: Genetic Information Processing > Folding, sorting and degradation

Genes:
* AV650_24725: RNA pyrophosphohydrolase [K08311; EC 3.6.1.-]
* rne (AV650_14605): ribonuclease E [K08300; EC 3.1.26.12]
* AV650_01795: ATP-dependent RNA helicase RhlB [K03732; EC 5.6.2.7]
* eno (AV650_07930): enolase [K01689; EC 4.2.1.11]
* AV650_05985: polyribonucleotide nucleotidyltransferase [K00962; EC 2.7.7.8]
* AV650_11570: ATP-dependent RNA helicase RhlE [K11927; EC 5.6.2.7]
* AV650_05670: exoribonuclease R [K12573; EC 3.1.13.1]
* AV650_05995: DEAD/DEAH box helicase [K05592; EC 5.6.2.7]
* AV650_01600: ATP-dependent DNA helicase RecQ [K03654; EC 5.6.2.4]
* rho (AV650_01785): transcription termination factor Rho [K03628]
* AV650_03865: ATP-dependent 6-phosphofructokinase [K00850; EC 2.7.1.11]
* dnaK (AV650_07315): molecular chaperone DnaK [K04043]
* groEL (AV650_05485): molecular chaperone GroEL [K04077; EC 5.6.1.7]
* hfq (AV650_05635): RNA chaperone Hfq [K03666]
* AV650_23105: RNA degradosome polyphosphate kinase [K00937; EC 2.7.4.1]
* AV650_13575: polyphosphate kinase [K22468; EC 2.7.4.34]
* pcnB (AV650_25455): poly(A) polymerase I [K00970; EC 2.7.7.19]
